A KEGG organism pathway
Organism: Methanococcus aeolicus (Prokaryotes > Archaea > Methanobacteriota > Methanococcus)
Genes are placed on KEGG's reference pathway by orthology. The organism may not use every step.
Only part of this genome's gene assignments is listed here.

Genes
  Maeo_1017: preprotein translocase subunit SecD [K03072]
  Maeo_1016: preprotein translocase subunit SecF [K03074]
  Maeo_1407: preprotein translocase subunit SecY [K03076]
  Maeo_1260: GTP-binding signal recognition particle SRP54 G-domain [K03106; EC 3.6.5.4]
  Maeo_0048: fused signal recognition particle receptor [K03110]

This pathway is Bacterial secretion system - Methanococcus aeolicus.
KEGG pathway mae03070
Class: Environmental Information Processing > Membrane transport
